Propanoate degradation in Shewanella violacea DSS12

Class: Organic acid metabolism. Proteins placed by automatic annotation (unreviewed entries).

Member: aconitate hydratase (EC 4.2.1.3); 2-methylisocitrate dehydratase (EC 4.2.1.99). Genes: acnB (SVI_0271, D4ZEL2)
  citrate = D-threo-isocitrate [RHEA:10336]
  (2S,3R)-3-hydroxybutane-1,2,3-tricarboxylate = 2-methyl-cis-aconitate + H2O [RHEA:17941]
Member: methylisocitrate lyase (EC 4.1.3.30). Genes: prpB (SVI_3082, D4ZAK8)
  (2S,3R)-3-hydroxybutane-1,2,3-tricarboxylate = pyruvate + succinate [RHEA:16809]
